Polyprenyl Metabolism in Pseudonocardia autotrophica NRRL B 16064
Subsystem of EMBL GEMs Pseudonocardia autotrophica NRRL B 16064, a genome-scale metabolic model of Pseudonocardia autotrophica NRRL B 16064. It holds 5 reactions and 2 genes.
The model file names no subsystems; reactions are grouped by the subsystem or pathway that their identifiers have in BiGG, VMH, KEGG or MetaCyc, so a group may be only a fragment of its pathway.

- Farnesyl diphosphate + 7 Isopentenyl diphosphate -> 7 Diphosphate + (E,E,E,E,E,E,E,Z,Z) Decaprenyl diphosphate in the cytosol. DCPDPS, no gene assigned.
- Isopentenyl diphosphate + (E,E,E,E,E,E,E,Z,Z) Decaprenyl diphosphate -> Diphosphate + Undecaprenyl diphosphate in the cytosol. UDPDPS2, encoded by WP_051737201.1.
- Farnesyl diphosphate + 7 Isopentenyl diphosphate -> 7 Diphosphate + All trans Decaprenyl diphosphate in the cytosol. Decaprenyl synthase (EC 2.5.1.91), no gene assigned.
- Isopentenyl diphosphate + All trans Decaprenyl diphosphate -> Diphosphate + Undecaprenyl diphosphate in the cytosol. Undecaprenyl-diphosphate synthase, encoded by WP_051737201.1.
- 2-C-methyl-D-erythritol 2,4-cyclodiphosphate + H+ -> 1-hydroxy-2-methyl-2-(E)-butenyl 4-diphosphate + H2O in the cytosol. 2C-methyl-D-erythritol 2,4 cyclodiphosphate dehydratase, encoded by WP_051737588.1.